Organism: Spirodela polyrhiza
Source: MapMan bin assignment (PLAZA 5.0)

Genes assigned to this bin (8):
Spipo13G0008900 Spipo1G0112700 Spipo27G0012300 Spipo2G0104500 Spipo3G0071300 Spipo4G0113300 Spipo6G0020600 Spipo6G0031000

MapMan bin: Protein modification > phosphorylation > TKL protein kinase superfamily > receptor-like protein kinase (RLCK-V)
Identifier: 18.4.1.35
Parent bin: Protein modification > phosphorylation > TKL protein kinase superfamily
